Pathway: Bacterial secretion system - Pyrofollis japonicus
KEGG pathway pare03070
Organism: Pyrofollis japonicus (Prokaryotes > Archaea > Thermoproteota > Pyrofollis)
Projected from a reference pathway through KEGG orthologs, so not all of it need apply to this organism.
Class: Environmental Information Processing > Membrane transport

Genes
* secY (PYJP_08650): preprotein translocase subunit SecY [K03076]
* ftsY (PYJP_14260): signal recognition particle-docking protein FtsY [K03110]
* PYJP_14820: signal recognition particle protein Srp54 [K03106; EC 3.6.5.4]
* PYJP_07650: hypothetical protein [K03116]
* PYJP_05230: hypothetical protein [K03117]
* tatC (PYJP_05220): Sec-independent protein translocase TatC [K03118]
